A KEGG organism pathway
Organism: Glutamicibacter arilaitensis (Prokaryotes > Bacteria > Actinomycetota > Glutamicibacter)
Projected from a reference pathway through KEGG orthologs, so not all of it need apply to this organism.

Reaction sequence 1 (genes listed for only part of it)
1) Chorismate <=> Isochorismate (R01717, EC 5.4.4.2). Catalysed by isochorismate synthase: dhbC (AARI_32900); menaquinone-specific isochorismate synthase: menF (AARI_24160).
2) Isochorismate => 2-Succinyl-5-enolpyruvyl-6-hydroxy-3-cyclohexene-1-carboxylate. Isochorismate + 2-Oxoglutarate <=> 2-Succinyl-5-enolpyruvyl-6-hydroxy-3-cyclohexene-1-carboxylate + CO2 (R08165, EC 2.2.1.9). Catalysed by 2-succinyl-5-enolpyruvyl-6-hydroxy-3-cyclohexene-1-carboxylate synthase: menD (AARI_24200).
3) 2-Succinyl-5-enolpyruvyl-6-hydroxy-3-cyclohexene-1-carboxylate => (1R,6R)-6-Hydroxy-2-succinylcyclohexa-2,4-diene-1-carboxylate. Reaction R08166. No gene is listed for this step.
4) (1R,6R)-6-Hydroxy-2-succinylcyclohexa-2,4-diene-1-carboxylate => 2-Succinylbenzoate. 2-Succinylbenzoate + H2O <=> (1R,6R)-6-Hydroxy-2-succinylcyclohexa-2,4-diene-1-carboxylate (R04031, EC 4.2.1.113). Catalysed by o-succinylbenzoate synthase: menC (AARI_24220).
5) 2-Succinylbenzoate => 2-Succinylbenzoyl-CoA. ATP + 2-Succinylbenzoate + CoA <=> AMP + Diphosphate + 2-Succinylbenzoyl-CoA (R04030, EC 6.2.1.26). Catalysed by o-succinylbenzoate---CoA ligase: menE (AARI_24540).
6) 2-Succinylbenzoyl-CoA <=> 1,4-Dihydroxy-2-naphthoyl-CoA. 2-Succinylbenzoyl-CoA <=> 1,4-Dihydroxy-2-naphthoyl-CoA + H2O (R07263, EC 4.1.3.36). Catalysed by naphthoate synthase: menB (AARI_24530).
7) 1,4-Dihydroxy-2-naphthoyl-CoA => 1,4-Dihydroxy-2-naphthoate. 1,4-Dihydroxy-2-naphthoyl-CoA + H2O <=> 1,4-Dihydroxy-2-naphthoate + CoA (R07262, EC 3.1.2.28). Catalysed by 1,4-dihydroxy-2-naphthoyl-CoA hydrolase: AARI_33920.
8) 1,4-Dihydroxy-2-naphthoate + all-trans-Polyprenyl diphosphate => Demethylmenaquinol. all-trans-Polyprenyl diphosphate + 1,4-Dihydroxy-2-naphthoate <=> Demethylmenaquinol + Diphosphate + CO2 (R10757, EC 2.5.1.74). Catalysed by 1,4-dihydroxy-2-naphthoate polyprenyltransferase: menA (AARI_24550).
9) Demethylmenaquinol => Menaquinol. Demethylmenaquinol + S-Adenosyl-L-methionine <=> Menaquinol + S-Adenosyl-L-homocysteine (R09736, EC 2.1.1.163). Catalysed by demethylmenaquinone methyltransferase / 2-methoxy-6-polyprenyl-1,4-benzoquinol methylase: AARI_01330.

Further reactions
- 2-Methoxy-6-all-trans-polyprenyl-1,4-benzoquinol => 5-Methoxy-2-methyl-3-(all-trans-polyprenyl)benzene-1,4-diol. S-Adenosyl-L-methionine + 2-Methoxy-6-all-trans-polyprenyl-1,4-benzoquinol <=> S-Adenosyl-L-homocysteine + 5-Methoxy-2-methyl-3-(all-trans-polyprenyl)benzene-1,4-diol (R09737, EC 2.1.1.201). Catalysed by demethylmenaquinone methyltransferase / 2-methoxy-6-polyprenyl-1,4-benzoquinol methylase: AARI_01330.
- Phylloquinone => Phylloquinol. Phylloquinone + NADH + H+ <=> Phylloquinol + NAD+ (R03816, EC 1.6.5.2). Catalysed by NAD(P)H dehydrogenase (quinone): AARI_02600.
- Menaquinone => Menaquinol. Menaquinone + H+ + NADH <=> Menaquinol + NAD+ (R02964, EC 1.6.5.2). Catalysed by NAD(P)H dehydrogenase (quinone): AARI_02600.
- 2-Polyprenyl-6-methoxy-1,4-benzoquinone + S-Adenosyl-L-methionine <=> 2-Polyprenyl-3-methyl-6-methoxy-1,4-benzoquinone + S-Adenosyl-L-homocysteine (R08774). Catalysed by demethylmenaquinone methyltransferase / 2-methoxy-6-polyprenyl-1,4-benzoquinol methylase: AARI_01330.

Compounds on the reference map, across all species
L-Tyrosine; 4-Hydroxybenzoate; p-Coumaroyl-CoA; Chorismate; Geranyl diphosphate; Geranylgeranyl diphosphate; Ubiquinone; trans-Cinnamate; Homogentisate; 4-Coumarate; Menaquinone; Isochorismate; 3-(4-Hydroxyphenyl)pyruvate; all-trans-Hexaprenyl diphosphate; Ubiquinone-9; Phylloquinone; alpha-Tocopherol; gamma-Tocopherol; 2-Succinylbenzoate; 4-Hydroxybenzoyl-CoA; 2-Succinylbenzoyl-CoA; Phylloquinol; 1,4-Dihydroxy-2-naphthoate; 3-(4-Hydroxyphenyl)lactate; 3-Nonaprenyl-4-hydroxybenzoate; 4-(beta-D-Glucosyloxy)benzoate; all-trans-Nonaprenyl diphosphate; all-trans-Octaprenyl diphosphate; 3-Hexaprenyl-4,5-dihydroxybenzoate; 3-Hexaprenyl-4-hydroxy-5-methoxybenzoate; Phytyl diphosphate; 2-Hexaprenyl-6-methoxyphenol; 2-Hexaprenyl-6-methoxy-1,4-benzoquinone; 2-Hexaprenyl-3-methyl-6-methoxy-1,4-benzoquinone; 2-Hexaprenyl-3-methyl-5-hydroxy-6-methoxy-1,4-benzoquinone; 2-Polyprenylphenol; 3-Octaprenyl-4-hydroxybenzoate; 2-Octaprenylphenol; 2-Octaprenyl-6-hydroxyphenol; 2-Octaprenyl-6-methoxyphenol; 2-Octaprenyl-6-methoxy-1,4-benzoquinone; 2-Octaprenyl-3-methyl-6-methoxy-1,4-benzoquinone; 2-Octaprenyl-3-methyl-5-hydroxy-6-methoxy-1,4-benzoquinone; (1R,6R)-6-Hydroxy-2-succinylcyclohexa-2,4-diene-1-carboxylate; 2-Demethylmenaquinone; Menaquinol; all-trans-Polyprenyl diphosphate; 4-Hydroxy-3-polyprenylbenzoate; Vitamin K1 epoxide; Spirodilactone; Geranylhydroquinone; 2-Phytyl-1,4-naphthoquinone; 3-Hexaprenyl-4-hydroxybenzoate; delta-Tocopherol; beta-Tocopherol; alpha-Tocotrienol; beta-Tocotrienol; gamma-Tocotrienol; delta-Tocotrienol; 1,4-Dihydroxy-2-naphthoyl-CoA; 2-Methyl-6-phytylquinol; 2,3-Dimethyl-5-phytylquinol; 2-Succinyl-5-enolpyruvyl-6-hydroxy-3-cyclohexene-1-carboxylate; Plastoquinol-9; Futalosine; Dehypoxanthine futalosine; Cyclic dehypoxanthine futalosine; 1,4-Dihydroxy-6-naphthoate; Shikonin; all-trans-Decaprenyl diphosphate; 2-Polyprenyl-6-hydroxyphenol; 2-Polyprenyl-6-methoxyphenol; 3,4-Dihydroxy-5-polyprenylbenzoate; 3-Methoxy-4-hydroxy-5-polyprenylbenzoate; 2-Polyprenyl-6-methoxy-1,4-benzoquinone; 2-Polyprenyl-3-methyl-6-methoxy-1,4-benzoquinone; 2-Polyprenyl-3-methyl-5-hydroxy-6-methoxy-1,4-benzoquinone; Ubiquinone-6; Ubiquinone-8; 2-Methyl-6-solanyl-1,4-benzoquinol; Geranyl-hydroxybenzoate; 3''-Hydroxy-geranylhydroquinone; Deoxyshikonin; Dihydroechinofuran; Dihydroshikonofuran; 2,3-Epoxymenaquinone; 6-Geranylgeranyl-2-methylbenzene-1,4-diol; 6-Geranylgeranyl-2,3-dimethylbenzene-1,4-diol; 3-[(1-Carboxyvinyl)oxy]benzoate; 6-Amino-6-deoxyfutalosine

The pathway described above: Ubiquinone and other terpenoid-quinone biosynthesis - Glutamicibacter arilaitensis
KEGG pathway aai00130
Class: Metabolism > Metabolism of cofactors and vitamins

Ubiquinone (UQ), also called coenzyme Q, and plastoquinone (PQ) are electron carriers in oxidative phosphorylation and photosynthesis, respectively. The quinoid nucleus of ubiquinone is derived from the shikimate pathway; 4-hydroxybenzoate is directly formed from chorismate in bacteria, while it can be formed from either chorismate or tyrosine in yeast. The following biosynthesis of terpenoid moiety involves reactions of prenylation, decarboxylation, and three hydroxylations alternating with three methylations. The order of these reactions are somewhat different between bacteria and yeast. Phylloquinone (vitamin K1), menaquinone (vitamin K2), and tocopherol (vitamin E) are fat-soluble vitamins. Phylloquinone is a compound present in all photosynthetic plants serving as a cofactor for photosystem I-mediated electron transport. Menaquinone is an obligatory component of the electron-transfer pathway in bacteria.
